Organism: Lepeophtheirus salmonis. Proteins placed by automatic annotation (unreviewed entries).

Sub-pathway: alpha-D-mannose 1-phosphate from D-fructose 6-phosphate
Step 2 of 2: phosphomannomutase (EC 5.4.2.8). Genes: PMM1 (C1BSW4)
  alpha-D-mannose 1-phosphate = D-mannose 6-phosphate [RHEA:11140]

Not placed at a step:
Other members. Genes: LSAA_9110 (A0A7R8H7T5)

Pathway: GDP-alpha-D-mannose biosynthesis (nucleotide-sugar biosynthesis) in Lepeophtheirus salmonis.
